Organism: Porphyridium purpureum. Proteins placed by automatic annotation (unreviewed entries).

Other members. Genes: FVE85_0556 (A0A5J4Z2E1)

Pathway: 1-deoxy-D-xylulose 5-phosphate biosynthesis (metabolic intermediate biosynthesis) in Porphyridium purpureum.
